NAD(+) biosynthesis in Acetomicrobium mobile DSM 13181

Class: Cofactor biosynthesis. Proteins placed by automatic annotation (unreviewed entries).

Sub-pathway: deamido-NAD(+) from nicotinate D-ribonucleotide
Step 1 of 1: nicotinate-nucleotide adenylyltransferase (EC 2.7.7.18). Genes: nadD (Anamo_0860, I4BW40)
  nicotinate beta-D-ribonucleotide + ATP + H(+) = deamido-NAD(+) + diphosphate [RHEA:22860]

Sub-pathway: NAD(+) from deamido-NAD(+) (ammonia route)
Step 1 of 1: NAD(+) synthase (EC 6.3.1.5). Genes: nadE (Anamo_0701, I4BVP2)
  deamido-NAD(+) + NH4(+) + ATP = AMP + diphosphate + NAD(+) + H(+) [RHEA:21188]
